Organism: Sphingomonas baiyangensis. Proteins placed by automatic annotation (unreviewed entries).

Sub-pathway: adenosylcobalamin from cob(II)yrinate a,c-diamide
Step 2 of 7: corrinoid adenosyltransferase (EC 2.5.1.17). Genes: FBR43_06425 (A0A4U1L7C7)
  2 cob(II)alamin + reduced [electron-transfer flavoprotein] + 2 ATP = 2 adenosylcob(III)alamin + 2 triphosphate + oxidized [electron-transfer flavoprotein] + 3 H(+) [RHEA:28671]
  2 cob(II)yrinate a,c diamide + reduced [electron-transfer flavoprotein] + 2 ATP = 2 adenosylcob(III)yrinate a,c-diamide + 2 triphosphate + oxidized [electron-transfer flavoprotein] + 3 H(+) [RHEA:11528]

Pathway: adenosylcobalamin biosynthesis (cofactor biosynthesis) in Sphingomonas baiyangensis.
